Protein modification > phosphorylation > protein kinase (BUD32)
Coffea canephora, MapMan bin assignment (PLAZA 5.0)

Identifier: 18.4.9
Parent bin: Protein modification > phosphorylation

Genes assigned to this bin (1):
- Cc01_g06090
